Glycogen biosynthesis in Tessaracoccus bendigoensis DSM 12906

Class: Glycan biosynthesis. Proteins placed by automatic annotation (unreviewed entries).

Member: glucose-1-phosphate adenylyltransferase (EC 2.7.7.27). Genes: glgC (SAMN02745244_01305, A0A1M6EYH9)
  alpha-D-glucose 1-phosphate + ATP + H(+) = ADP-alpha-D-glucose + diphosphate [RHEA:12120]
Other members. Genes: glgB (SAMN02745244_00738, A0A1M6CQ91)
